Path2Models BMID000000141986: Tryptophan metabolism
Organism: Entamoeba histolytica HM-1:IMSS
4 reactions and 2 genes.
The model assigns no subsystems; reactions are grouped by the KEGG pathway of their KEGG reaction, so a group may be only a fragment of its pathway. Arrows are two-way because the pipeline did not curate directions.

- H2O + L-tryptophan zwitterion <=> NH4(+) + pyruvate + indole in the intracellular. L-tryptophan indole-lyase (deaminating; pyruvate-forming) (EC 4.1.99.1), encoded by EHI_111610.
- H(+) + (5-hydroxyindol-3-yl)acetate + hydrogen peroxide <=> (5-hydroxyindol-3-yl)acetaldehyde + H2O + dioxygen in the intracellular. 5-hydroxyindoleacetaldehyde:oxygen oxidoreductase (EC 1.2.3.1), encoded by EHI_042140.
- 2 H(+) + NADH(2-) + (5-hydroxyindol-3-yl)acetate <=> (5-hydroxyindol-3-yl)acetaldehyde + H2O + NAD(+) in the intracellular. 5-Hydroxyindoleacetaldehyde:NAD+ oxidoreductase (EC 1.2.1.3), encoded by EHI_042140.
- H2O + indole-3-acetaldehyde + NAD(+) <=> 2 H(+) + NADH(2-) + indole-3-acetate in the intracellular. Indole-3-acetaldehyde:NAD+ oxidoreductase (EC 1.2.1.3), encoded by EHI_042140.

Genes: EHI_111610, EHI_042140